Riboflavin biosynthesis in Desulfacinum hydrothermale DSM 13146

Class: Cofactor biosynthesis. Proteins placed by automatic annotation (unreviewed entries).

Sub-pathway: 2-hydroxy-3-oxobutyl phosphate from D-ribulose 5-phosphate
Step 1 of 1: 3,4-dihydroxy-2-butanone-4-phosphate synthase (EC 4.1.99.12); GTP cyclohydrolase II (EC 3.5.4.25). Genes: ribBA (SAMN02746041_00739, A0A1W1X754)
  D-ribulose 5-phosphate = (2S)-2-hydroxy-3-oxobutyl phosphate + formate + H(+) [RHEA:18457]
  GTP + 4 H2O = 2,5-diamino-6-hydroxy-4-(5-phosphoribosylamino)-pyrimidine + formate + 2 phosphate + 3 H(+) [RHEA:23704]

Sub-pathway: 5-amino-6-(D-ribitylamino)uracil from GTP
Step 2 of 4: diaminohydroxyphosphoribosylaminopyrimidine deaminase (EC 3.5.4.26); 5-amino-6-(5-phosphoribosylamino)uracil reductase (EC 1.1.1.193). Genes: SAMN02746041_00737 (A0A1W1X6N9)
  2,5-diamino-6-hydroxy-4-(5-phosphoribosylamino)-pyrimidine + H2O + H(+) = 5-amino-6-(5-phospho-D-ribosylamino)uracil + NH4(+) [RHEA:21868]
  5-amino-6-(5-phospho-D-ribitylamino)uracil + NADP(+) = 5-amino-6-(5-phospho-D-ribosylamino)uracil + NADPH + H(+) [RHEA:17845]

Sub-pathway: riboflavin from 2-hydroxy-3-oxobutyl phosphate and 5-amino-6-(D-ribitylamino)uracil
Step 1 of 2: 6,7-dimethyl-8-ribityllumazine synthase (EC 2.5.1.78). Genes: ribH (SAMN02746041_00740, A0A1W1X6T2)
  (2S)-2-hydroxy-3-oxobutyl phosphate + 5-amino-6-(D-ribitylamino)uracil = 6,7-dimethyl-8-(1-D-ribityl)lumazine + phosphate + 2 H2O + H(+) [RHEA:26152]
